ITGAM: predicted functional interactions
Reactome functional interaction network. Organism: Homo sapiens.

- ITGAM has a predicted functional interaction (classifier score) with BIN2 (0.89), BTK (0.88), CD84 (0.88), CLEC4A (0.88), FERMT3 (0.92), ITGAX (0.93), LAIR1 (0.89), MSR1 (0.88), PLEK (0.89), SIGLEC7 (0.89), SIGLEC9 (0.92).